Organism: Mus musculus (translated from human by orthology)

Regulation collected from pathway and interaction resources:
- Dephosphorylation at Tyr285 by Ptpn12 [SIGNOR; PMID 16317044]
- Phosphorylation at Ser383 by Atm [PhosphoSite]
- Dephosphorylation at Tyr391 by Ptpn12 [SIGNOR; PMID 16317044]
- Phosphorylation at Tyr391 by Ptpn12 [SIGNOR; PMID 16317044]
- Dephosphorylation at Tyr541 by Ptpn12 [SIGNOR; PMID 16317044]
- Phosphorylation at Tyr541 by Ptpn12 [SIGNOR; PMID 16317044]

Target: Git2
Identifier: Q9JLQ2
Protein name: ARF GTPase-activating protein GIT2